AGORA2 Lactobacillus salivarius ERR2221215: Pyrimidine catabolism
Organism: Lactobacillus salivarius ERR2221215
3 reactions and 3 genes.
Reactions are grouped by the subsystem they have in other AGORA2 strains.

- dCMP + Water + proton <=> dUMP + Ammonium in the cytoplasm. DCMP Deaminase (EC 3.5.4.12), encoded by ERR2221215.contigs.RAST.CDS.1482.
- dUTP + Water => dUMP + proton + Diphosphate in the cytoplasm. DUTP Diphosphatase (EC 3.6.1.-, 3.6.1.23, 3.6.1.9), encoded by ERR2221215.contigs.RAST.CDS.1674.
- hydrogenphosphate + Uridine <=> alpha-D-Ribose 1-phosphate + uracil in the cytoplasm. Pyrimidine-Nucleoside Phosphorylase (Uracil) (EC 2.4.2.2, 2.4.2.3), encoded by ERR2221215.contigs.RAST.CDS.290.